Organism: Streptomyces paromomycinus. Proteins placed by automatic annotation (unreviewed entries).

Sub-pathway: IMP from hypoxanthine
Step 1 of 1: hypoxanthine phosphoribosyltransferase (EC 2.4.2.8). Genes: GKJPGBOP_03628 (A0A401W3Q4)
  IMP + diphosphate = hypoxanthine + 5-phospho-alpha-D-ribose 1-diphosphate [RHEA:17973]
  GMP + diphosphate = guanine + 5-phospho-alpha-D-ribose 1-diphosphate [RHEA:25424]

Pathway: IMP biosynthesis via salvage pathway (purine metabolism) in Streptomyces paromomycinus.
